Organism: Setaria italica
Source: MapMan bin assignment (PLAZA 5.0)

Genes assigned to this bin (2):
- Seita.5G065700
- Seita.8G121300

MapMan bin: Amino acid metabolism > biosynthesis > aspartate family > aspartate-derived amino acids > methionine > salvage pathway > trifunctional methylthioribulose-1-phosphate dehydratase/enolase/phosphatase (DEP)
Identifier: 4.1.2.2.6.4.4
Parent bin: Amino acid metabolism > biosynthesis > aspartate family > aspartate-derived amino acids > methionine > salvage pathway
